Protein lipoylation via endogenous pathway in alpha proteobacterium IMCC14465

Class: Protein modification. Proteins placed by automatic annotation (unreviewed entries).

Sub-pathway: protein N(6)-(lipoyl)lysine from octanoyl-[acyl-carrier-protein]
Step 1 of 2: lipoyl(octanoyl) transferase (EC 2.3.1.181). Genes: lipB (IMCC14465_16210, J9DEQ0)
  octanoyl-[ACP] + L-lysyl-[protein] = N(6)-octanoyl-L-lysyl-[protein] + holo-[ACP] + H(+) [RHEA:17665]
Step 2 of 2: lipoyl synthase (EC 2.8.1.8). Genes: lipA (IMCC14465_00180, J9E2T8)
  [[Fe-S] cluster scaffold protein carrying a second [4Fe-4S](2+) cluster] + N(6)-octanoyl-L-lysyl-[protein] + 2 oxidized [2Fe-2S]-[ferredoxin] + 2 S-adenosyl-L-methionine + 4 H(+) = [[Fe-S] cluster scaffold protein] + N(6)-[(R)-dihydrolipoyl]-L-lysyl-[protein] + 4 Fe(3+) + 2 hydrogen sulfide + 2 5'-deoxyadenosine + 2 L-methionine + 2 reduced [2Fe-2S]-[ferredoxin] [RHEA:16585]
